Gut microbiome atlas model msp_0759: Phenylalanine, tyrosine and tryptophan biosynthesis
Organism: unclassified Clostridiales 5 (metagenomic species pangenome msp_0759)
10 reactions.
The model file names no subsystems; reactions are grouped by the subsystem or pathway that their identifiers have in BiGG, VMH, KEGG or MetaCyc, so a group may be only a fragment of its pathway.

reaction | equation | compartment | EC | gene rule | PMID
rxn00474: L-Serine hydro-lyase (adding indoleglycerol-phosphate) | L-Serine + indol => H2O + L-Tryptophan | cytosol | 4.2.1.20 | - | -
rxn01332: Phosphoenolpyruvate:D-erythrose-4-phosphate | H2O + Phosphoenolpyruvate + D-Erythrose4-phosphate => Phosphate + H+ + DAHP | cytosol | 2.5.1.54, 4.1.2.15 | - | -
rxn02212: 2-Dehydro-3-deoxy-D-arabino-heptonate 7-phosphate phosphate-lyase | DAHP => Phosphate + H+ + 5-Dehydroquinate | cytosol | 4.2.3.4, 4.6.1.3 | - | -
rxn02213: 3-Dehydroquinate hydro-lyase | 5-Dehydroquinate => H2O + 3-Dehydroshikimate | cytosol | 4.2.1.10 | - | -
rxn01740: Shikimate:NADP+ 5-oxidoreductase | NADP + Shikimate <=> NADPH + H+ + 3-Dehydroshikimate | cytosol | 1.1.1.25, 1.1.1.282 | - | -
rxn01682: (1S,2R)-1-C-(indol-3-yl)glycerol 3-phosphate | Glyceraldehyde3-phosphate + indol => Indoleglycerol phosphate | cytosol | 4.1.2.8, 4.2.1.20 | - | -
rxn01739: ATP:shikimate 3-phosphotransferase | ATP + Shikimate => ADP + 3-phosphoshikimate | cytosol | 2.7.1.71 | - | -
rxn02476: Phosphoenolpyruvate:3-phosphoshikimate | Phosphoenolpyruvate + 3-phosphoshikimate <=> Phosphate + H+ + 5-O--1-Carboxyvinyl-3-phosphoshikimate | cytosol | 2.5.1.19 | - | -
rxn01255: 5-O-(1-Carboxyvinyl)-3-phosphoshikimate phosphate-lyase | 5-O--1-Carboxyvinyl-3-phosphoshikimate => Phosphate + H+ + Chorismate | cytosol | 4.2.3.5 | - | -
rxn01256: Chorismate pyruvatemutase | Chorismate => Prephenate | cytosol | 5.4.99.5 | - | -